Lipid IV(A) biosynthesis in Hydrogenispora ethanolica

Class: Glycolipid biosynthesis. Proteins placed by automatic annotation (unreviewed entries).

Sub-pathway: lipid IV(A) from (3R)-3-hydroxytetradecanoyl-[acyl-carrier-protein] and UDP-N-acetyl-alpha-D-glucosamine
Step 1 of 6: acyl-[acyl-carrier-protein]--UDP-N-acetylglucosamine O-acyltransferase (EC 2.3.1.129). Genes: lpxA (EDC14_102030, A0A4R1RD06), lpxA (EDC14_100843, A0A4R1RW44)
  a (3R)-hydroxyacyl-[ACP] + UDP-N-acetyl-alpha-D-glucosamine = a UDP-3-O-[(3R)-3-hydroxyacyl]-N-acetyl-alpha-D-glucosamine + holo-[ACP] [RHEA:67812]
Step 2 of 6: UDP-3-O-acyl-N-acetylglucosamine deacetylase (EC 3.5.1.108). Genes: lpxC (EDC14_102032, A0A4V2QDF0)
  a UDP-3-O-[(3R)-3-hydroxyacyl]-N-acetyl-alpha-D-glucosamine + H2O = a UDP-3-O-[(3R)-3-hydroxyacyl]-alpha-D-glucosamine + acetate [RHEA:67816]
Step 6 of 6: tetraacyldisaccharide 4'-kinase (EC 2.7.1.130). Genes: lpxK (EDC14_101891, A0A4R1RGQ0)
  a lipid A disaccharide + ATP = a lipid IVA + ADP + H(+) [RHEA:67840]
